Pathway: Chloroalkane and chloroalkene degradation - Mycobacterium xenopi
KEGG pathway mxe00625
Organism: Mycobacterium xenopi (Prokaryotes > Bacteria > Actinomycetota > Mycobacterium)
Derived from the reference map by orthology, which does not show that the pathway is active here.
Class: Metabolism > Xenobiotics biodegradation and metabolism

Reactions
  1,2-Dichloroethane => 2-Chloroethanol. 1,2-Dichloroethane + H2O <=> 2-Chloroethanol + Hydrochloric acid (R05284, EC 3.8.1.5). Catalysed by haloalkane dehalogenase: MYXE_03100, dhmA2 (MYXE_25740).
  Chloroacetaldehyde => Chloroacetic acid. Chloroacetaldehyde + NAD+ + H2O <=> Chloroacetic acid + NADH + H+ (R05286, EC 1.2.1.3). Catalysed by aldehyde dehydrogenase (NAD+): MYXE_01740, aldA (MYXE_06920), MYXE_08380, MYXE_09000, MYXE_11100, MYXE_17470, MYXE_35880, MYXE_42410, MYXE_46410, MYXE_47590, MYXE_48100.
  trans-1,3-Dichloropropene => trans-3-Chloro-2-propene-1-ol. trans-1,3-Dichloropropene + H2O <=> trans-3-Chloro-2-propene-1-ol + Hydrochloric acid (R05367, EC 3.8.1.5). Catalysed by haloalkane dehalogenase: MYXE_03100, dhmA2.
  trans-3-Chloro-2-propene-1-ol => trans-3-Chloroallyl aldehyde. trans-3-Chloro-2-propene-1-ol + NAD+ <=> trans-3-Chloroallyl aldehyde + NADH + H+ (R05233, EC 1.1.1.1). Catalysed by alcohol dehydrogenase: adh (MYXE_28270), MYXE_42680, MYXE_42700; S-(hydroxymethyl)glutathione dehydrogenase / alcohol dehydrogenase: adhB (MYXE_06840), MYXE_21000, MYXE_47060; alcohol dehydrogenase, propanol-preferring: adhA (MYXE_25530).
  trans-3-Chloroallyl aldehyde => trans-3-Chloroacrylic acid. trans-3-Chloroallyl aldehyde + H2O <=> trans-3-Chloroacrylic acid + 2 H+ (R05237, EC 1.2.1.3). Catalysed by aldehyde dehydrogenase (NAD+): MYXE_01740, aldA, MYXE_08380, MYXE_09000, MYXE_11100, MYXE_17470, MYXE_35880, MYXE_42410, MYXE_46410, MYXE_47590, MYXE_48100.
  cis-1,3-Dichloropropene => cis-3-Chloro-2-propene-1-ol. cis-1,3-Dichloropropene + H2O <=> cis-3-Chloro-2-propene-1-ol + Hydrochloric acid (R05368, EC 3.8.1.5). Catalysed by haloalkane dehalogenase: MYXE_03100, dhmA2.
  cis-3-Chloro-2-propene-1-ol => cis-3-Chloroallyl aldehyde. cis-3-Chloro-2-propene-1-ol + NAD+ <=> cis-3-Chloroallyl aldehyde + NADH + H+ (R05234, EC 1.1.1.1). Catalysed by alcohol dehydrogenase: adh, MYXE_42680, MYXE_42700; S-(hydroxymethyl)glutathione dehydrogenase / alcohol dehydrogenase: adhB, MYXE_21000, MYXE_47060; alcohol dehydrogenase, propanol-preferring: adhA.
  cis-3-Chloroallyl aldehyde => cis-3-Chloroacrylic acid. cis-3-Chloroallyl aldehyde + H2O <=> cis-3-Chloroacrylic acid + 2 H+ (R05238, EC 1.2.1.3). Catalysed by aldehyde dehydrogenase (NAD+): MYXE_01740, aldA, MYXE_08380, MYXE_09000, MYXE_11100, MYXE_17470, MYXE_35880, MYXE_42410, MYXE_46410, MYXE_47590, MYXE_48100.
